Flp/Tad pili in Desulfurispirillum indicum S5

Genome GCF_000177635.2 (Other_Bacteria); 1 of 12 orthologous groups present.

- TadD, Flp/Tad pilus assembly pilotin TadD, contains TPR repeats (COG5010): SELIN_RS05765 (WP_041725950.1, 501 aa), SELIN_RS06850 (WP_013505937.1, 587 aa), SELIN_RS10850 (WP_013506709.1, 1017 aa), SELIN_RS14205 (WP_013506751.1, 683 aa)
Not found in this genome: CpaA (COG4960), CpaB (COG3745), CpaC (COG4964), CpaE (COG4963), CpaF (COG4962), Flp (COG3847), RcpB (COG6008), TadB (COG4965), TadC (COG2064), TadE (COG4961), TadF (COG6007)
